Organism: Roseomonas mucosa. Proteins placed by automatic annotation (unreviewed entries).

Sub-pathway: D-alanine from L-alanine
Step 1 of 1: alanine racemase (EC 5.1.1.1). Genes: APZ41_001645 (A0A1S8D974)
  L-alanine = D-alanine [RHEA:20249]

Pathway: D-alanine biosynthesis (amino-acid biosynthesis) in Roseomonas mucosa.
